XMP biosynthesis via de novo pathway in Pipistrellus kuhlii

Class: Purine metabolism. Proteins placed by automatic annotation (unreviewed entries).

Sub-pathway: XMP from IMP
Step 1 of 1: IMP dehydrogenase (EC 1.1.1.205). Genes: IMPDH (mPipKuh1_006697, A0A7J7WCV0), IMPDH (mPipKuh1_006696, A0A7J7WL21)
  IMP + NAD(+) + H2O = XMP + NADH + H(+) [RHEA:11708]
